Organism: Nocardiopsis alborubida. Proteins placed by automatic annotation (unreviewed entries).

Member: phosphogluconate dehydratase (EC 4.2.1.12). Genes: edd (HGB44_06265, A0A7X6M9L2)
  6-phospho-D-gluconate = 2-dehydro-3-deoxy-6-phospho-D-gluconate + H2O [RHEA:17277]

Pathway: Entner-Doudoroff pathway (carbohydrate metabolism) in Nocardiopsis alborubida.
